# RNA biosynthesis > RNA polymerase II-dependent transcription > transcription initiation > TFIIa basal transcription factor heterodimer > large subunit

Organism: Salvia bowleyana
Source: MapMan bin assignment (PLAZA 5.0)

Genes assigned to this bin (1):
- SalBow2G2908

Identifier: 15.3.3.1.1
Parent bin: RNA biosynthesis > RNA polymerase II-dependent transcription > transcription initiation > TFIIa basal transcription factor heterodimer
